Organism: Chenopodium quinoa
Source: MapMan bin assignment (MapMan store resource 546)

Genes assigned to this bin (2):
- aur62040551-ra
- aur62041481-ra

MapMan bin: Cytoskeleton organisation > microtubular network > Kinesin microtubule-based motor protein activities > motor protein (Kinesin-6)
Identifier: 20.1.3.5
Parent bin: Cytoskeleton organisation > microtubular network > Kinesin microtubule-based motor protein activities
